One subsystem of 196024.108 (emmamglass/ProbioticsAndWomensHealth), a genome-scale metabolic model of Aeromonas dhakensis: 4 reactions and 7 genes.
The model file names no subsystems; reactions are grouped by the subsystem or pathway that their identifiers have in BiGG, VMH, KEGG or MetaCyc, so a group may be only a fragment of its pathway.
Gene identifiers with a prefix, such as pcay:FRD00_27270, appear to be sequence matches in KEGG and can belong to other species.

- Sulfatide + H2O ⇌ Cerebroside + Sulfate + H+ in the cytosol. Sulfatide sulfohydrolase (EC 3.1.6.1, 3.1.6.8), encoded by pcay:FRD00_27270 or fnk:E1750_03410 or vir:X953_15095 or eda:GWR55_15335.
- Digalactosylceramide + H2O ⇌ beta D-Galactose + Cerebroside in the cytosol. Digalactosylceramide galactohydrolase (EC 3.2.1.22), encoded by ahd:AI20_09650.
- LacCer + H2O ⇌ alpha-D-Galactose + Glucocerebroside in the cytosol. R06099 (EC 3.2.1.23), encoded by adh:CK627_02760.
- H2O + Glucocerebroside ⇌ Ceramide + ALPHA-D-GLUCOSE in the cytosol. D-Glucosyl-N-acylsphingosine glucohydrolase (EC 3.2.1.45), encoded by spri:SPRI_2334.

Subsystem: Sphingolipid metabolism